Pathway: Pentose and glucuronate interconversions - Histoplasma mississippiense
KEGG pathway aje00040
Organism: Histoplasma mississippiense (Eukaryotes > Fungi > Ascomycetes > Eurotiomycetes)
Genes are placed on KEGG's reference pathway by orthology. The organism may not use every step.
Class: Metabolism > Carbohydrate metabolism

[Galacturonate degradation, fungi, galacturonate => glycerol (module M00630, partly present)]
(1) D-Galacturonate => L-Galactonate. L-Galactonate + NADP+ <=> D-Galacturonate + NADPH + H+ (R07676, EC 1.1.1.-). Catalysed by D-galacturonate reductase: HCAG_06607. Alternatively: L-Galactonate + NAD+ <=> D-Galacturonate + NADH + H+ (R10565, EC 1.1.1.-). Catalysed by D-galacturonate reductase: HCAG_06607.
(2) L-Galactonate => 2-Dehydro-3-deoxy-L-galactonate. Reaction R10532. No gene is listed for this step.
(3) 2-Dehydro-3-deoxy-L-galactonate => L-Glyceraldehyde. Reaction R10550. No gene is listed for this step.
(4) L-Glyceraldehyde => Glycerol. L-Glyceraldehyde + NADPH + H+ <=> Glycerol + NADP+ (R10563, EC 1.1.1.372). Catalysed by L-glyceraldehyde reductase: HCAG_07199.

[Further reactions]
L-Xylulose <=> Xylitol. Xylitol + NADP+ <=> L-Xylulose + NADPH + H+ (R01904, EC 1.1.1.10). Catalysed by L-xylulose reductase: HCAG_00626.
Xylitol <=> D-Xylulose. Xylitol + NAD+ <=> D-Xylulose + NADH + H+ (R01896, EC 1.1.1.14, 1.1.1.9). Catalysed by L-iditol 2-dehydrogenase: HCAG_02323; D-xylulose reductase: HCAG_04376.
D-Xylulose <=> D-Xylulose 5-phosphate. ATP + D-Xylulose <=> ADP + D-Xylulose 5-phosphate (R01639, EC 2.7.1.17). Catalysed by xylulokinase: HCAG_04677.
D-Glucose 1-phosphate => UDP-glucose. UTP + D-Glucose 1-phosphate <=> Diphosphate + UDP-glucose (R00289, EC 2.7.7.9). Catalysed by UTP--glucose-1-phosphate uridylyltransferase: HCAG_04467.
2-Dehydro-3-deoxy-D-gluconate <=> (4S)-4,6-Dihydroxy-2,5-dioxohexanoate. 2-Dehydro-3-deoxy-D-gluconate + NAD+ <=> (4S)-4,6-Dihydroxy-2,5-dioxohexanoate + NADH + H+ (R01542, EC 1.1.1.127). Catalysed by 2-dehydro-3-deoxy-D-gluconate 5-dehydrogenase: HCAG_02321.
D-Ribulose 5-phosphate <=> D-Xylulose 5-phosphate (R01529, EC 5.1.3.1). Catalysed by ribulose-phosphate 3-epimerase: HCAG_08275.
D-Ribulose <=> D-Ribulose 5-phosphate. ATP + D-Ribulose <=> ADP + D-Ribulose 5-phosphate (R01526, EC 2.7.1.47). Catalysed by D-ribulokinase: HCAG_07680.
D-Arabitol <=> D-Xylulose. D-Arabitol + NADP+ <=> D-Xylulose + NADPH + H+ (R07143, EC 1.1.1.287). Catalysed by D-arabinitol dehydrogenase (NADP+): HCAG_03605.
D-Arabitol <=> D-Ribulose. D-Arabitol + NADP+ <=> D-Ribulose + NADPH + H+ (R07144, EC 1.1.1.287). Catalysed by D-arabinitol dehydrogenase (NADP+): HCAG_03605.
